# Bladder cancer - Trichosurus vulpecula (common brushtail)
KEGG pathway tvp05219
Organism: Trichosurus vulpecula (common brushtail) (Eukaryotes > Animals > Mammals > other Metatheria)
Genes are placed on KEGG's reference pathway by orthology. The organism may not use every step.
Class: Human Diseases > Cancer: specific types

Interactions and regulation (reference wiring, genes placed by orthology):
HRAS/118851647 [HRAS] activates BRAF/RAF1/ARAF.
BRAF/RAF1/ARAF activates MAP2K1/MAP2K2 by phosphorylation.
MAP2K1/MAP2K2 activates MAPK3/MAPK1 by phosphorylation.
MAPK3/MAPK1 activates RPS6KA5 by phosphorylation.
FGFR3 acts indirectly on HRAS group (HRAS, NRAS, 118851647 [HRAS], 118830561 [KRAS], 118833361 [KRAS]).
HRAS group activates BRAF/RAF1/ARAF.
RASSF1 has lost its interaction with HRAS group.
118829639 [DAPK] has lost its interaction with MAPK3/MAPK1.
MDM2 inhibits TP53.
CDKN1A has lost its interaction with CCND1.
CCND1 phosphorylates RB1.
E2F1/E2F2/E2F3 dissociates from RB1.
EGF activates ERBB2 and EGFR.

Genes:
TYMP (118849887): thymidine phosphorylase [K00758; EC 2.4.2.4]
118837500: matrix metalloproteinase-1 (interstitial collagenase) [K01388; EC 3.4.24.7]
MMP2 (118845035): matrix metalloproteinase-2 (gelatinase A) [K01398; EC 3.4.24.24]
118851647: GTPase HRas [K02833]
HRAS (118853447): GTPase HRas [K02833]
EGF (118854108): epidermal growth factor [K04357]
EGFR (118831942): epidermal growth factor receptor [K04361; EC 2.7.10.1]
BRAF (118851882): B-Raf proto-oncogene serine/threonine-protein kinase [K04365; EC 2.7.11.1]
RAF1 (118831413): RAF proto-oncogene serine/threonine-protein kinase [K04366; EC 2.7.11.1]
MAP2K1 (118829086): mitogen-activated protein kinase kinase 1 [K04368; EC 2.7.12.2]
MAP2K2 (118849940): mitogen-activated protein kinase kinase 2 [K04369; EC 2.7.12.2]
MAPK3 (118830980): mitogen-activated protein kinase 1/3 [K04371; EC 2.7.11.24]
MAPK1 (118847476): mitogen-activated protein kinase 1/3 [K04371; EC 2.7.11.24]
MYC (118847548): Myc proto-oncogene protein [K04377]
RPS6KA5 (118828546): ribosomal protein S6 kinase alpha-5 [K04445; EC 2.7.11.1]
TP53 (118856593): tumor protein p53 [K04451]
CCND1 (118852949): G1/S-specific cyclin-D1 [K04503]
ERBB2 (118846485): receptor tyrosine-protein kinase erbB-2 [K05083; EC 2.7.10.1]
FGFR3 (118853037): fibroblast growth factor receptor 3 [K05094; EC 2.7.10.1]
VEGFA (118856250): vascular endothelial growth factor A [K05448]
118841911: cadherin 1, type 1, E-cadherin [K05689]
SRC (118841931): tyrosine-protein kinase Src [K05704; EC 2.7.10.2]
RB1 (118839187): (RefSeq) retinoblastoma-associated protein [K06618]
E2F3 (118843101): transcription factor E2F3 [K06620]
CDKN1A (118856042): cyclin-dependent kinase inhibitor 1A [K06625]
MDM2 (118851805): E3 ubiquitin-protein ligase Mdm2 [K06643; EC 2.3.2.27]
118830561: GTPase HRas-like [K07827]
118833361: ras-like protein [K07827]
NRAS (118856865): GTPase NRas [K07828]
HBEGF (118843716): heparin-binding EGF-like growth factor [K08523]
118829639: death-associated protein kinase 3-like [K08803; EC 2.7.11.1]
ARAF (118832833): A-Raf proto-oncogene serine/threonine-protein kinase [K08845; EC 2.7.11.1]
E2F2 (118838935): transcription factor E2F2 [K09389]
RASSF1 (118831369): Ras association domain-containing protein 1 [K09850]
118853673: interleukin 8 [K10030]
THBS1 (118828152): thrombospondin 1 [K16857]
E2F1 (118843580): transcription factor E2F1 [K17454]
UPK3A (118850002): uroplakin-3a [K19520]
